Pentose phosphate pathway in Deinococcus marmoris

Class: Carbohydrate degradation. Proteins placed by automatic annotation (unreviewed entries).

Sub-pathway: D-ribose 5-phosphate from D-ribulose 5-phosphate (non-oxidative stage)
Step 1 of 1: ribose-5-phosphate isomerase (EC 5.3.1.6). Genes: rpiA (BOO71_0010615, A0A1U7NV51)
  aldehydo-D-ribose 5-phosphate = D-ribulose 5-phosphate [RHEA:14657]

Sub-pathway: D-glyceraldehyde 3-phosphate and beta-D-fructose 6-phosphate from D-ribose 5-phosphate and D-xylulose 5-phosphate (non-oxidative stage)
Step 2 of 3: transaldolase (EC 2.2.1.2). Genes: tal (BOO71_0013876, A0A1U7NS55)
  D-sedoheptulose 7-phosphate + D-glyceraldehyde 3-phosphate = D-erythrose 4-phosphate + beta-D-fructose 6-phosphate [RHEA:17053]

Sub-pathway: D-ribulose 5-phosphate from D-glucose 6-phosphate (oxidative stage)
Step 1 of 3: glucose-6-phosphate dehydrogenase (NADP(+)) (EC 1.1.1.49); glucose-6-phosphate dehydrogenase [NAD(P)(+)] (EC 1.1.1.363). Genes: zwf (BOO71_0012196, A0A1U7NTX3)
  D-glucose 6-phosphate + NADP(+) = 6-phospho-D-glucono-1,5-lactone + NADPH + H(+) [RHEA:15841]
Step 2 of 3: 6-phosphogluconolactonase (EC 3.1.1.31). Genes: pgl (BOO71_0012202, A0A1U7NTX7)
  6-phospho-D-glucono-1,5-lactone + H2O = 6-phospho-D-gluconate + H(+) [RHEA:12556]
Step 3 of 3: phosphogluconate dehydrogenase (NADP(+)-dependent, decarboxylating) (EC 1.1.1.44). Genes: BOO71_0005473 (A0A1U7NZV2)
  6-phospho-D-gluconate + NADP(+) = D-ribulose 5-phosphate + CO2 + NADPH [RHEA:10116]
